A KEGG organism pathway
Organism: Natranaerofaba carboxydovora (Prokaryotes > Bacteria > Clostridia > Natranaerofaba)
The steps and any description are KEGG's general ones. This genome's genes are matched to them by orthology.

## Reactions
- 2-Oxo-3-hydroxy-4-phosphobutanoate <=> O-Phospho-4-hydroxy-L-threonine. O-Phospho-4-hydroxy-L-threonine + 2-Oxoglutarate <=> 2-Oxo-3-hydroxy-4-phosphobutanoate + L-Glutamate (R05085, EC 2.6.1.52). Catalysed by phosphoserine aminotransferase: serC (ACONDI_00462).
- D-Ribose 5-phosphate + D-Glyceraldehyde 3-phosphate + L-Glutamine => Pyridoxal phosphate. D-Ribose 5-phosphate + D-Glyceraldehyde 3-phosphate + L-Glutamine <=> Pyridoxal phosphate + L-Glutamate + 3 H2O + Orthophosphate (R10089, EC 4.3.3.6). Catalysed by pyridoxal 5'-phosphate synthase pdxS subunit: pdxS (ACONDI_02828); pyridoxal 5'-phosphate synthase pdxT subunit: pdxT (ACONDI_02829).
- O-Phospho-4-hydroxy-L-threonine => 4-Hydroxy-L-threonine. O-Phospho-4-hydroxy-L-threonine + H2O <=> 4-Hydroxy-L-threonine + Orthophosphate (R05086, EC 4.2.3.1). Catalysed by threonine synthase: thrC (ACONDI_02489).

This pathway is Vitamin B6 metabolism - Natranaerofaba carboxydovora.
KEGG pathway ncd00750
Class: Metabolism > Metabolism of cofactors and vitamins

## Modules complete in this genome
- Pyridoxal phosphate biosynthesis, R5P + glyceraldehyde-3P + glutamine => pyridoxal-P (M00916)
